Sec pathway in Sphingopyxis alaskensis RB2256

Genome GCF_000013985.1 (Alphaproteobacteria); 8 of 9 orthologous groups present.

- SecA, Preprotein translocase subunit SecA (COG0653): SALA_RS09235 (WP_011542107.1, 911 aa)
- SecB, Preprotein translocase subunit SecB (COG1952): SALA_RS10260 (WP_011542302.1, 172 aa)
- SecE, Preprotein translocase subunit SecE (COG0690): SALA_RS07330 (WP_041383169.1, 65 aa)
- SecG, Protein translocase subunit SecG (COG1314): SALA_RS05905 (WP_153802646.1, 153 aa)
- SecY, Preprotein translocase subunit SecY (COG0201): SALA_RS14245 (WP_011543068.1, 457 aa)
- Srp, Signal recognition particle GTPase Srp/Ffh (COG0541): SALA_RS13885 (WP_011542998.1, 484 aa)
- FtsY, Signal recognition particle GTPase FtsY (COG0552): SALA_RS13905 (WP_011543002.1, 308 aa)
- YidC, Membrane protein insertase Oxa1/YidC/SpoIIIJ (COG0706): SALA_RS00025 (WP_011540345.1, 584 aa)
Not found in this genome: Oxa1 (COG1422)
